# Inositol phosphate metabolism - Microchaete diplosiphon
KEGG pathway mdp00562
Organism: Microchaete diplosiphon (Prokaryotes > Bacteria > Cyanobacteriota > Microchaete)
Derived from the reference map by orthology, which does not show that the pathway is active here.
Only part of this genome's gene assignments is listed here.
Class: Metabolism > Carbohydrate metabolism

## Reactions
* 1D-myo-Inositol 3-phosphate => myo-Inositol. 1D-myo-Inositol 3-phosphate + H2O <=> myo-Inositol + Orthophosphate (R01187, EC 3.1.3.25). Catalysed by myo-inositol-1(or 4)-monophosphatase: NIES3275_30890, NIES3275_41140.
* Inositol 1-phosphate => myo-Inositol. Inositol 1-phosphate + H2O <=> myo-Inositol + Orthophosphate (R01185, EC 3.1.3.25). Catalysed by myo-inositol-1(or 4)-monophosphatase: NIES3275_30890, NIES3275_41140.
* 3-Oxopropanoate => Acetyl-CoA. 3-Oxopropanoate + CoA + NAD+ <=> Acetyl-CoA + CO2 + NADH + H+ (R00705, EC 1.2.1.18, 1.2.1.27). Catalysed by malonate-semialdehyde dehydrogenase (acetylating) / methylmalonate-semialdehyde dehydrogenase: NIES3275_24400.
* 3-Oxopropanoate => Acetyl-CoA. 3-Oxopropanoate + CoA + NADP+ <=> Acetyl-CoA + CO2 + NADPH + H+ (R00706, EC 1.2.1.18). Catalysed by malonate-semialdehyde dehydrogenase (acetylating) / methylmalonate-semialdehyde dehydrogenase: NIES3275_24400.
* Glycerone phosphate => D-Glyceraldehyde 3-phosphate. D-Glyceraldehyde 3-phosphate <=> Glycerone phosphate (R01015, EC 5.3.1.1). Catalysed by triosephosphate isomerase (TIM): NIES3275_54720.
* myo-Inositol => D-Glucuronate. myo-Inositol + Oxygen <=> D-Glucuronate + H2O (R01184, EC 1.13.99.1). Catalysed by inositol oxygenase: NIES3275_03070.
* myo-Inositol 4-phosphate => myo-Inositol. myo-Inositol 4-phosphate + H2O <=> myo-Inositol + Orthophosphate (R01186, EC 3.1.3.25). Catalysed by myo-inositol-1(or 4)-monophosphatase: NIES3275_30890, NIES3275_41140.
